A KEGG organism pathway
Organism: Candidatus Methanomassiliicoccus intestinalis Issoire-Mx1 (Prokaryotes > Archaea > Thermoplasmatota > Methanomassiliicoccus)
Genes are placed on KEGG's reference pathway by orthology. The organism may not use every step.

## Genes
MMINT_14340: phosphate binding protein [K02040]
MMINT_19680: NADP-dependent malic enzyme [K00027; EC 1.1.1.38]
MMINT_03850: glutamine synthetase, type I [K01915; EC 6.3.1.2]
MMINT_15350: acetyl-CoA acetyltransferase [K00626; EC 2.3.1.9]
MMINT_19440: 3-ketoacyl-CoA thiolase / Acetyl-CoA acetyltransferase [K00626; EC 2.3.1.9]

The pathway described above: Two-component system - Candidatus Methanomassiliicoccus intestinalis Issoire-Mx1
KEGG pathway mer02020
Class: Environmental Information Processing > Signal transduction
